A KEGG organism pathway
Organism: Streptomyces marincola (Prokaryotes > Bacteria > Actinomycetota > Streptomyces)
Derived from the reference map by orthology, which does not show that the pathway is active here.

[Reaction sequence 1 (genes listed for only part of it)]
Step 1: GTP => Formamidopyrimidine nucleoside triphosphate. GTP + H2O <=> Formamidopyrimidine nucleoside triphosphate (R00428, EC 3.5.4.16). Catalysed by GTP cyclohydrolase IA: CAG99_11640.
Step 2: Formamidopyrimidine nucleoside triphosphate => 2,5-Diaminopyrimidine nucleoside triphosphate. Formamidopyrimidine nucleoside triphosphate + H2O <=> 2,5-Diaminopyrimidine nucleoside triphosphate + Formate (R05046, EC 3.5.4.16). Catalysed by GTP cyclohydrolase IA: CAG99_11640.
Step 3: 2,5-Diaminopyrimidine nucleoside triphosphate <=> 2,5-Diamino-6-(5'-triphosphoryl-3',4'-trihydroxy-2'-oxopentyl)-amino-4-oxopyrimidine (R05048, EC 3.5.4.16). Catalysed by GTP cyclohydrolase IA: CAG99_11640.
Step 4: 2,5-Diamino-6-(5'-triphosphoryl-3',4'-trihydroxy-2'-oxopentyl)-amino-4-oxopyrimidine => 7,8-Dihydroneopterin 3'-triphosphate. 7,8-Dihydroneopterin 3'-triphosphate + H2O <=> 2,5-Diamino-6-(5'-triphosphoryl-3',4'-trihydroxy-2'-oxopentyl)-amino-4-oxopyrimidine (R04639, EC 3.5.4.16). Catalysed by GTP cyclohydrolase IA: CAG99_11640.
Step 5: 7,8-Dihydroneopterin 3'-triphosphate => Dihydroneopterin phosphate. Reaction R04638. No gene is listed for this step.
Step 6: Dihydroneopterin phosphate => 7,8-Dihydroneopterin. Reaction R04621. No gene is listed for this step.
Alternative to steps 5-6: 7,8-Dihydroneopterin 3'-triphosphate => 7,8-Dihydroneopterin. 7,8-Dihydroneopterin 3'-triphosphate + 3 H2O <=> 7,8-Dihydroneopterin + 3 Orthophosphate (R04620, EC 3.1.3.1). Catalysed by alkaline phosphatase D: CAG99_03070, CAG99_08490, CAG99_16385.
Step 7: 7,8-Dihydroneopterin => 6-(Hydroxymethyl)-7,8-dihydropterin. 7,8-Dihydroneopterin <=> Glycolaldehyde + 6-(Hydroxymethyl)-7,8-dihydropterin (R03504, EC 4.1.2.25). Catalysed by 7,8-dihydroneopterin aldolase/epimerase/oxygenase: CAG99_11600.
Step 8: 6-(Hydroxymethyl)-7,8-dihydropterin => 6-Hydroxymethyl-7,8-dihydropterin diphosphate. ATP + 6-(Hydroxymethyl)-7,8-dihydropterin <=> AMP + 6-Hydroxymethyl-7,8-dihydropterin diphosphate (R03503, EC 2.7.6.3). Catalysed by 2-amino-4-hydroxy-6-hydroxymethyldihydropteridine diphosphokinase: CAG99_11605.
Step 9: From the product of step 7: 6-(Hydroxymethyl)-7,8-dihydropterin => Dihydropteroate. 6-(Hydroxymethyl)-7,8-dihydropterin + 4-Aminobenzoate <=> Dihydropteroate + H2O (R03066, EC 2.5.1.15). Catalysed by dihydropteroate synthase: CAG99_07705, CAG99_11595.
Step 10: From the product of step 8: 6-Hydroxymethyl-7,8-dihydropterin diphosphate => Dihydropteroate. 6-Hydroxymethyl-7,8-dihydropterin diphosphate + 4-Aminobenzoate <=> Diphosphate + Dihydropteroate (R03067, EC 2.5.1.15). Catalysed by dihydropteroate synthase: CAG99_07705, CAG99_11595.
Step 11: Dihydropteroate => Dihydrofolate. ATP + Dihydropteroate + L-Glutamate <=> ADP + Orthophosphate + Dihydrofolate (R02237, EC 6.3.2.12, 6.3.2.17). Catalysed by dihydrofolate synthase / folylpolyglutamate synthase: CAG99_19170.
Step 12: Dihydrofolate <=> Tetrahydrofolate. Reaction R00936 or R00939. No gene is listed for this step.

[Reaction sequence 2 (genes listed for only part of it)]
Step 1: GTP => (8S)-3',8-Cyclo-7,8-dihydroguanosine 5'-triphosphate. GTP + S-Adenosyl-L-methionine + Reduced acceptor <=> (8S)-3',8-Cyclo-7,8-dihydroguanosine 5'-triphosphate + 5'-Deoxyadenosine + L-Methionine + Acceptor (R09394, EC 4.1.99.22). Catalysed by GTP 3',8-cyclase: CAG99_23680.
Step 2: (8S)-3',8-Cyclo-7,8-dihydroguanosine 5'-triphosphate => Precursor Z. (8S)-3',8-Cyclo-7,8-dihydroguanosine 5'-triphosphate + H2O <=> Precursor Z + Diphosphate (R11372, EC 4.6.1.17). Catalysed by cyclic pyranopterin monophosphate synthase: CAG99_16235.
Step 3: Precursor Z => Molybdopterin. Precursor Z + 2 Thiocarboxy-[sulfur-carrier protein] <=> Molybdopterin + 2 Sulfur-carrier protein (R09395, EC 2.8.1.12). Catalysed by molybdopterin synthase catalytic subunit: CAG99_07445.
Step 4: Molybdopterin => Adenylated molybdopterin. Reaction R09726. No gene is listed for this step.
Step 5: Adenylated molybdopterin => Molybdoenzyme molybdenum cofactor. Adenylated molybdopterin + Molybdate <=> Molybdoenzyme molybdenum cofactor + AMP + H2O (R09735, EC 2.10.1.1). Catalysed by molybdopterin molybdotransferase: CAG99_13950, CAG99_16240.

[Further reactions]
GTP => 2,5-Diamino-6-(5-phospho-D-ribosylamino)pyrimidin-4(3H)-one. GTP + 4 H2O <=> Formate + 2,5-Diamino-6-(5-phospho-D-ribosylamino)pyrimidin-4(3H)-one + 2 Orthophosphate (R00425, EC 3.5.4.25). Catalysed by 3,4-dihydroxy 2-butanone 4-phosphate synthase / GTP cyclohydrolase II: CAG99_25700.
7,8-Dihydroneopterin => 7,8-Dihydroxanthopterin. 7,8-Dihydroneopterin + Oxygen <=> 7,8-Dihydroxanthopterin + Formate + Glycolaldehyde (R11037, EC 1.13.11.81). Catalysed by 7,8-dihydroneopterin aldolase/epimerase/oxygenase: CAG99_11600.
7,8-Dihydroneopterin <=> 7,8-Dihydromonapterin (R11073, EC 5.1.99.8). Catalysed by 7,8-dihydroneopterin aldolase/epimerase/oxygenase: CAG99_11600.
Tetrahydrofolate <=> THF-L-glutamate. ATP + Tetrahydrofolate + L-Glutamate <=> ADP + Orthophosphate + THF-L-glutamate (R00942, EC 6.3.2.17). Catalysed by dihydrofolate synthase / folylpolyglutamate synthase: CAG99_19170.
4a-Hydroxytetrahydrobiopterin => Dihydrobiopterin. 4a-Hydroxytetrahydrobiopterin <=> Dihydrobiopterin + H2O (R04734, EC 4.2.1.96). Catalysed by 4a-hydroxytetrahydrobiopterin dehydratase: CAG99_02505, CAG99_15195.
Chorismate => 4-Amino-4-deoxychorismate. Chorismate + L-Glutamine <=> 4-Amino-4-deoxychorismate + L-Glutamate (R01716, EC 2.6.1.85). Catalysed by para-aminobenzoate synthetase component II: CAG99_13405; para-aminobenzoate synthetase component I: CAG99_25300.
THF-polyglutamate <=> THF-polyglutamate. ATP + THF-polyglutamate(n) + L-Glutamate <=> ADP + Orthophosphate + THF-polyglutamate(n+1) (R04241, EC 6.3.2.17). Catalysed by dihydrofolate synthase / folylpolyglutamate synthase: CAG99_19170.

Name of this pathway: Folate biosynthesis - Streptomyces marincola
KEGG pathway smao00790
Class: Metabolism > Metabolism of cofactors and vitamins
